# Predicted complex CYP26A1-KCNS3
Organism: Homo sapiens
Complex Portal accession: CPX-20074

Components:
1. CYP26A1 (Cytochrome P450 26A1, UniProt O43174)
2. KCNS3 (Delayed-rectifier potassium channel regulatory subunit KCNS3, UniProt Q9BQ31)

hu.MAP: huMAP3_00195.1
Evidence: machine learning method evidence used in automatic assertion (ECO:0008004)